# Caprolactam degradation - Sorangium cellulosum So0157-2
KEGG pathway scu00930
Organism: Sorangium cellulosum So0157-2 (Prokaryotes > Bacteria > Myxococcota > Sorangium)
The steps and any description are KEGG's general ones. This genome's genes are matched to them by orthology.
Class: Metabolism > Xenobiotics biodegradation and metabolism

## Reactions
Cyclohexanone => epsilon-Caprolactone. Cyclohexanone + Oxygen + NADPH + H+ <=> epsilon-Caprolactone + NADP+ + H2O (R02231, EC 1.14.13.22). Catalysed by cyclohexanone monooxygenase: SCE1572_30005.
epsilon-Caprolactone => 6-Hydroxyhexanoic acid. epsilon-Caprolactone + H2O <=> 6-Hydroxyhexanoic acid (R03751, EC 3.1.1.17, 3.1.1.83). Catalysed by gluconolactonase: SCE1572_35875, SCE1572_47095, SCE1572_20430; epsilon-lactone hydrolase: SCE1572_52130.
5-Carboxy-2-pentenoyl-CoA => (3S)-3-Hydroxyadipyl-CoA. 5-Carboxy-2-pentenoyl-CoA + H2O <=> (3S)-3-Hydroxyadipyl-CoA (R06942, EC 4.2.1.17). Catalysed by 3-hydroxyacyl-CoA dehydrogenase / enoyl-CoA hydratase / 3-hydroxybutyryl-CoA epimerase: fadJ (SCE1572_00280).
(3S)-3-Hydroxyadipyl-CoA => 3-Oxoadipyl-CoA. (3S)-3-Hydroxyadipyl-CoA + NAD+ <=> 3-Oxoadipyl-CoA + NADH + H+ (R06941, EC 1.1.1.35). Catalysed by 3-hydroxyacyl-CoA dehydrogenase / enoyl-CoA hydratase / 3-hydroxybutyryl-CoA epimerase: fadJ.
Cyclohexyl isocyanide => N-Cyclohexylformamide. N-Cyclohexylformamide <=> Cyclohexyl isocyanide + H2O (R05771, EC 4.2.1.103). Catalysed by cyclohexyl-isocyanide hydratase: SCE1572_01695, SCE1572_01610.
